EMBL GEMs Cellulomonas gilvus ATCC 13127: Citric Acid Cycle
Organism: Cellulomonas gilvus ATCC 13127
13 reactions and 16 genes.
The model file names no subsystems; reactions are grouped by the subsystem or pathway that their identifiers have in BiGG, VMH, KEGG or MetaCyc, so a group may be only a fragment of its pathway.

- Coenzyme A + S Succinyldihydrolipoamide -> Succinyl-CoA + Dihydrolipoamide in the cytosol. Oxoglutarate dehydrogenase (dihydrolipoamide S-succinyltransferase) (EC 2.3.1.61), encoded by WP_013883435.1.
- ATP + Coenzyme A + Succinate <-> ADP + Phosphate + Succinyl-CoA in the cytosol. Succinyl-CoA synthetase (ADP-forming) (EC 6.2.1.5), encoded by WP_013882961.1 and WP_013882962.1.
- 2-Demethylmenaquinol 8 + Fumarate -> 2-Demethylmenaquinone 8 + Succinate in the cytosol. Fumarate reductase (EC 1.3.99.1), encoded by WP_013884540.1 and WP_013884541.1 and WP_013884542.1 and WP_081465372.1.
- Fumarate + H2O <-> L-Malate in the cytosol. Fumarase (EC 4.2.1.2), encoded by WP_013882722.1.
- L-Malate + Nicotinamide adenine dinucleotide <-> H+ + Nicotinamide adenine dinucleotide - reduced + Oxaloacetate in the cytosol. Malate dehydrogenase (EC 1.1.1.37), encoded by WP_013883881.1 or WP_013884042.1 or WP_041574415.1.
- Acetyl-CoA + H2O + Oxaloacetate -> Citrate + Coenzyme A + H+ in the cytosol. Citrate synthase (EC 2.3.3.3), encoded by WP_013882761.1.
- Citrate <-> Isocitrate in the cytosol. Aconitase (EC 4.2.1.3), encoded by WP_013883507.1.
- Isocitrate + Nicotinamide adenine dinucleotide phosphate <-> 2-Oxoglutarate + CO2 + Nicotinamide adenine dinucleotide phosphate - reduced in the cytosol. Isocitrate dehydrogenase (NADP) (EC 1.1.1.42), encoded by WP_013882970.1.
- 2-Oxoglutarate + H+ -> CO2 + Succinic semialdehyde in the cytosol. 2 oxoglutarate decarboxylase (EC 4.1.1.71), encoded by WP_041574188.1.
- L-Malate + Ubiquinone-8 -> Oxaloacetate + Ubiquinol-8 in the cytosol. Malate dehydrogenase (ubiquinone 8 as acceptor), encoded by WP_013883715.1.
- L-Malate + Menaquinone 8 -> Menaquinol 8 + Oxaloacetate in the cytosol. Malate dehydrogenase (menaquinone 8 as acceptor), encoded by WP_013883715.1.
- Fumarate + Menaquinol 8 -> Menaquinone 8 + Succinate in the cytosol. Fumarate reductase, encoded by WP_013884540.1 and WP_013884541.1 and WP_013884542.1 and WP_081465372.1.
- Flavin adenine dinucleotide reduced + Fumarate -> Flavin adenine dinucleotide oxidized + Succinate in the cytosol. Succinate dehydrogenase (EC 1.3.5.1), encoded by WP_013884540.1 and WP_013884541.1 and WP_013884542.1 and WP_081465372.1.